Glycogenosis, Type IV. Amylopectinosis, Anderson Disease (SMP0125760)

Organism: Homo sapiens
Category: Metabolite Pathway / Disease

Reactions among these elements
1. Sucrose + Water => D-Fructose + α-D-Glucose; catalysed by Sucrase-isomaltase, intestinal (SI)
2. Adenosine triphosphate + α-D-Glucose => Adenosine diphosphate + Glucose 6-phosphate; catalysed by Glucokinase (GCK), Hexokinase-2 (HK2)
3. 4 α-D-Glucose => Glycogen; catalysed by Maltase-glucoamylase, intestinal (MGAM)
4. Glycogen + Phosphate => Amylose + Glucose 1-phosphate; catalysed by Glycogen phosphorylase, liver form (PYGL)
5. Glucose 1-phosphate <=> Glucose 6-phosphate; catalysed by Phosphoglucomutase-1 (PGM1)
6. Glucose 1-phosphate + Glyceric acid 1,3-biphosphate => α-D-Glucose 1,6-bisphosphate + 3-Phosphoglyceric acid; catalysed by Glucose 1,6-bisphosphate synthase (PGM2L1)
7. Amylose => Glycogen; catalysed by 1,4-alpha-glucan-branching enzyme (GBE1)
8. Glycogen => Dextrin; catalysed by Alpha-amylase 1 (AMY1A)
9. Dextrin => 3 α-D-Glucose; catalysed by Maltase-glucoamylase, intestinal (MGAM)
10. Glucose 1-phosphate + Uridine triphosphate => Uridine diphosphate glucose + Pyrophosphate; catalysed by UTP--glucose-1-phosphate uridylyltransferase (UGP2)
11. Uridine diphosphate glucose => Glucose 1-phosphate; catalysed by Phosphoglucomutase-1 (PGM1)
12. Uridine diphosphate glucose => Amylose + Uridine 5'-diphosphate; catalysed by Glycogen [starch] synthase, liver (GYS2)
13. 4 Amylose => Glycogen + 2 α-D-Glucose; catalysed by Glycogen debranching enzyme (AGL)
14. Uridine diphosphate glucose + 2 NAD + Water => Uridine diphosphate glucuronic acid + 2 NADH; catalysed by UDP-glucose 6-dehydrogenase (UGDH)
15. Uridine diphosphate glucuronic acid => Isovalerylglucuronide + Uridine 5'-diphosphate; catalysed by UDP-glucuronosyltransferase 2B11 (UGT2B11)
16. Isovalerylglucuronide + Water => D-Glucuronic acid + Alcohol; catalysed by Beta-glucuronidase (GUSB)
17. Adenosine triphosphate + D-Fructose => Adenosine diphosphate + β-D-Fructose 6-phosphate; catalysed by Hexokinase-2 (HK2)
18. β-D-Fructose 6-phosphate <=> Glucose 6-phosphate; catalysed by Glucose-6-phosphate isomerase (GPI)
19. D-Maltose => 2 α-D-Glucose; catalysed by Maltase-glucoamylase, intestinal (MGAM), Glycogen debranching enzyme (AGL)

Proteins
Hexokinase-2 (HK2, P52789); Glucose-6-phosphate isomerase (GPI, P06744); Glucokinase (GCK, P35557); Sucrase-isomaltase, intestinal (SI, P14410); Phosphoglucomutase-1 (PGM1, P36871); Glucose 1,6-bisphosphate synthase (PGM2L1, Q6PCE3); UTP--glucose-1-phosphate uridylyltransferase (UGP2, Q16851); Glycogen [starch] synthase, liver (GYS2, P54840); 1,4-alpha-glucan-branching enzyme (GBE1, Q04446); Maltase-glucoamylase, intestinal (MGAM, O43451); Alpha-amylase 1 (AMY1A, P04745); Glycogen debranching enzyme (AGL, P35573); UDP-glucose 6-dehydrogenase (UGDH, O60701); Glycogen phosphorylase, liver form (PYGL, P06737); UDP-glucuronosyltransferase 2B11 (UGT2B11, O75310); Beta-glucuronidase (GUSB, P08236)

Compounds and other labels in the diagram
3-Phosphoglyceric acid; Adenosine diphosphate; Adenosine triphosphate; Alcohol; Amylose; Calcium; Chloride ion; D-Fructose; D-Glucuronic acid; D-Maltose; Dextrin; Gluconeogenesis; Glucose 1-phosphate; Glucose 6-phosphate; Glyceric acid 1,3-biphosphate; Glycogen; Isovalerylglucuronide; Liver; Magnesium; NAD; NADH; Phosphate; Pyridoxal 5'-phosphate; Pyrophosphate; Sucrose; Uridine 5'-diphosphate; Uridine diphosphate glucose; Uridine diphosphate glucuronic acid; Uridine triphosphate; Water; α-D-Glucose; α-D-Glucose 1,6-bisphosphate; β-D-Fructose 6-phosphate

Description
Glycogen storage disease type IV, also called GSD IV, is a rare inborn error of metabolism (IEM) and autosomal recessive disorder caused by a defective 1,4-alpha-glucan-branching enzyme. 1,4-alpha-glucan-branching enzyme catalyzes the conversion of amylose into glycogen which is essential component for cells to build up bodies. Symptoms of the disorder happen mainly in infants, which include failure to thrive, loss weight, enlarged liver and spleen, etc. Treatment with strict dietary therapy is effective in some cases. It is estimated that GSD IV affects 1 in 600,000 to 800,000 individuals worldwide.

References
PMID 5246692, PMID 22248338, PMID 23185017, PMID 8250948, PMID 8786021, PMID 2387591, PMID 10727272, PMID 14702039, PMID 1354840, PMID 1871135, PMID 1511800, PMID 16329100, PMID 1353958